Organism: Treponema pedis str. T A4. Proteins placed by automatic annotation (unreviewed entries).

Member: ribonucleoside-diphosphate reductase (EC 1.17.4.1). Genes: nrdA (TPE_0488, S6A803), nrdF (TPE_0578, S6A821)
  a 2'-deoxyribonucleoside 5'-diphosphate + [thioredoxin]-disulfide + H2O = a ribonucleoside 5'-diphosphate + [thioredoxin]-dithiol [RHEA:23252]

Pathway: DNA replication (genetic information processing) in Treponema pedis str. T A4.
